Organism: Quercus suber
Source: CorkoakCyc enzyme list, placed on PMN pathways by enzyme name (computationally predicted pathway/genome database)

Reaction steps:
1. ammonium + L-glutamate + ATP => H+ + L-glutamine + ADP + phosphate (EC 6.3.1.2)
   enzyme: glutamine synthetase, encoded by LOC111990755, LOC112019764, LOC112021376, LOC112008081, LOC112008613, LOC111996328, LOC112010719, LOC112030529, LOC111997121, LOC112031318, LOC112012350
2. L-glutamine + 2-oxoglutarate + NADH + H+ => 2 L-glutamate + NAD+ (EC 1.4.1.14)
   enzyme: glutamate synthase, encoded by LOC112017959, LOC112018592, LOC111992047

Genes (14): LOC111990755, LOC112019764, LOC112021376, LOC112008081, LOC112008613, LOC111996328, LOC112010719, LOC112030529, LOC111997121, LOC112031318, LOC112012350, LOC112017959, LOC112018592, LOC111992047

The pathway described above is: ammonia assimilation cycle I

Identifier: PWY-6963
Synonyms: GS/GOGAT pathway
Pathway class: Ammonia Assimilation
Part of: superpathway of ammonia assimilation (plants)
Sub-pathways: L-glutamine biosynthesis I; L-glutamate biosynthesis IV
Evidence in the reference record: computational

Summary (from the reference record of this pathway):
The primary nitrogen assimilation routes in photosynthetic eukaryotes and prokaryotes are nitrogen fixation, nitrate assimilation, and ammonia assimilation. Ammonia is liberated by photorespiration, protein and amino acid metabolism, and the breakdown of nitrogen transport compounds. The rate of ammonia generation during photorespiration is about 10 times the rate of nitrate assimilation. The ammonia released from photorespiration is immediately re-assimilated via the ammonia assimilation cycle. The net result of this cycle is the conversion of one molecule of ammonia to one molecule of glutamate at the expense of one ATP molecule. The pathway includes two steps catalyzed by glutamine synthetase (GS) and glutamate synthase (also known as glutamine oxoglutarate aminotansferase or GOGAT), and thus is often referred to as the GS/GOGAT pathway. Two types of GOGAT are known in photosynthetic organisms - NADH-dependent, and ferredoxin-dependent. NADH-GOGAT is found in the nucleus of vascular plants, fungi, and diatoms. The ferredoxin-dependent enzyme is only found in Cyanobacteria and photosynthetic eukaryotes (see ammonia assimilation cycle II). An NADPH-dependent version of GOGAT is found in non-photosynthetic bacteria and archaea (see ammonia assimilation cycle III).
